Biotin metabolism - Odocoileus virginianus (white-tailed deer)
KEGG pathway ovr00780
Organism: Odocoileus virginianus (white-tailed deer) (Eukaryotes > Animals > Mammals > Artiodactyla)
The steps and any description are KEGG's general ones. This genome's genes are matched to them by orthology.
Class: Metabolism > Metabolism of cofactors and vitamins

Reactions:
  Malonyl-[acp] methyl ester => 3-Ketoglutaryl-[acp] methyl ester. Malonyl-[acp] methyl ester + Malonyl-[acyl-carrier protein] <=> 3-Ketoglutaryl-[acp] methyl ester + CO2 + Acyl-carrier protein (R10115, EC 2.3.1.179). Catalysed by 3-oxoacyl-[acyl-carrier-protein] synthase II: OXSM (110129895).
  Glutaryl-[acp] methyl ester => 3-Ketopimeloyl-[acp] methyl ester. Glutaryl-[acp] methyl ester + Malonyl-[acyl-carrier protein] <=> 3-Ketopimeloyl-[acp] methyl ester + CO2 + Acyl-carrier protein (R10119, EC 2.3.1.179). Catalysed by 3-oxoacyl-[acyl-carrier-protein] synthase II: OXSM.
  Biotin => Biotinyl-5'-AMP. ATP + Biotin <=> Diphosphate + Biotinyl-5'-AMP (R01074, EC 6.3.4.10, 6.3.4.11, 6.3.4.15, 6.3.4.9). Catalysed by biotin---protein ligase: HLCS (110123114).
  Biotinyl-5'-AMP => Holo-[carboxylase]. Biotinyl-5'-AMP + Apo-[carboxylase] <=> AMP + Holo-[carboxylase] (R05145, EC 6.3.4.10, 6.3.4.11, 6.3.4.15, 6.3.4.9). Catalysed by biotin---protein ligase: HLCS.
